One subsystem of KBase model GCF_000011105.1, a genome-scale metabolic model of Pyrococcus horikoshii OT3: 25 reactions and 15 genes.
The model file names no subsystems; reactions are grouped by the subsystem or pathway that their identifiers have in BiGG, VMH, KEGG or MetaCyc, so a group may be only a fragment of its pathway.

- ATP + CMP + H+ <=> ADP + CDP in the cytosol. ATP:CMP phosphotransferase (EC 2.7.4.14, 2.7.4.25), encoded by cmk [PH_RS05950].
- ATP + CDP <=> ADP + CTP in the cytosol. ATP:CDP phosphotransferase (EC 2.7.4.6), encoded by ndk [PH_RS03290].
- CTP + trdrd => H2O + dCTP + trdox in the cytosol. 2'-Deoxyuridine 5'-triphosphate:oxydized-thioredoxin 2'-oxidoreductase (EC 1.17.4.2), encoded by PH_RS00115.
- ATP + dCDP <=> ADP + dCTP in the cytosol. ATP:dCDP phosphotransferase (EC 2.7.4.6), encoded by ndk [PH_RS03290].
- H2O + H+ + dCTP => NH3 + dUTP in the cytosol. dCTP aminohydrolase (EC 3.5.4.13), encoded by dcd [PH_RS09440].
- ATP + dUDP <=> ADP + dUTP in the cytosol. ATP:dUDP phosphotransferase (EC 2.7.4.6), encoded by ndk [PH_RS03290].
- NADPH + H+ + trdox <=> NADP + trdrd in the cytosol. NADPH:oxidized-thioredoxin oxidoreductase (EC 1.6.4.5, 1.8.1.9), encoded by trxB [PH_RS06730].
- UTP + trdrd => H2O + dUTP + trdox in the cytosol. 2'-Deoxyuridine 5'-triphosphate:oxydized-thioredoxin 2'-oxidoreductase (EC 1.17.4.2), encoded by PH_RS00115.
- ATP + NH3 + UTP <=> ADP + Phosphate + CTP + 2 H+ in the cytosol. UTP:ammonia ligase(ADP-forming) (EC 6.3.4.2), encoded by pyrG [PH_RS08465].
- H2O + CTP + H+ => NH3 + UTP in the cytosol. CTP aminohydrolase (EC 3.5.4.13), encoded by dcd [PH_RS09440].
- H2O + ATP + L-Glutamine + UTP => ADP + Phosphate + L-Glutamate + CTP + 2 H+ in the cytosol. UTP:L-glutamine amido-ligase (ADP-forming) (EC 6.3.4.2), encoded by pyrG [PH_RS08465].
- ATP + UDP <=> ADP + UTP in the cytosol. ATP:UDP phosphotransferase (EC 2.7.4.6), encoded by ndk [PH_RS03290].
- ATP + H+ + dCMP <=> ADP + dCDP in the cytosol. ATP:dCMP phosphotransferase (EC 2.7.4.14, 2.7.4.25), encoded by cmk [PH_RS05950].
- H2O + H+ + dCMP => NH3 + dUMP in the cytosol. dCMP aminohydrolase (EC 3.5.4.12), encoded by PH_RS07510.
- 5-10-Methylenetetrahydrofolate + dUMP + FADH2 => FAD + H+ + Tetrahydrofolate + dTMP in the cytosol. 5,10-methylenetetrahydrofolate,NADPH:dUMP C-methyltransferase (EC 2.1.1.148), no gene assigned.
- ATP + H+ + dTMP <=> ADP + dTDP in the cytosol. ATP:dTMP phosphotransferase (EC 2.7.4.12, 2.7.4.13, 2.7.4.9), encoded by tmk [PH_RS07995].
- ATP + dTDP <=> ADP + TTP in the cytosol. ATP:dTDP phosphotransferase (EC 2.7.4.6), encoded by ndk [PH_RS03290].
- PRPP + Orotate => PPi + H+ + Orotidylic acid in the cytosol. Orotidine-5'-phosphate:diphosphate phospho-alpha-D-ribosyl-transferase (EC 2.4.2.10), encoded by pyrE [PH_RS05280] and PH_RS00455.
- H+ + Orotidylic acid => CO2 + UMP in the cytosol. orotidine-5'-phosphate carboxy-lyase (UMP-forming) (EC 4.1.1.23), encoded by pyrF [PH_RS03450].
- ATP + H+ + UMP => ADP + UDP in the cytosol. ATP:UMP phosphotransferase (EC 2.7.4.14, 2.7.4.22, 2.7.4.4), no gene assigned.
- 2 H+ + Glucose-1-phosphate + UMP => H2O + UDP-glucose in the cytosol. UDP-glucose glucophosphohydrolase (EC 3.6.1.45, 3.6.1.8, 3.6.1.9), no gene assigned.
- H2O + S-Dihydroorotate <=> H+ + N-Carbamoyl-L-aspartate in the cytosol. (S)-Dihydroorotate amidohydrolase (EC 3.5.2.3), encoded by PH_RS09295.
- ITP + Cytidine <=> CMP + H+ + IDP in the cytosol. ITP:cytidine 5'-phosphotransferase (EC 2.7.1.48), encoded by cmk [PH_RS05950].
- Uracil + ribose-5-phosphate => H2O + Pseudouridine 5'-phosphate in the cytosol. uracil hydro-lyase (adding D-ribose 5-phosphate;pseudouridine-5'-phosphate-forming) (EC 3.2.-.-, 4.2.1.70), encoded by truA [PH_RS05835].
- L-Aspartate + Carbamoylphosphate => Phosphate + H+ + N-Carbamoyl-L-aspartate in the cytosol. Carbamoyl-phosphate:L-aspartate carbamoyltransferase (EC 2.1.3.2), encoded by pyrB [PH_RS03400] or pyrI [PH_RS03405].

Subsystem: Pyrimidine metabolism